# Riboflavin metabolism - Trichogramma pretiosum
KEGG pathway tpre00740
Organism: Trichogramma pretiosum (Eukaryotes > Animals > Insects > Hymenoptera)
Genes are placed on KEGG's reference pathway by orthology. The organism may not use every step.
Class: Metabolism > Metabolism of cofactors and vitamins

Reactions
  Riboflavin => FMN. ATP + Riboflavin <=> ADP + FMN (R00549, EC 2.7.1.26). Catalysed by riboflavin kinase: Rfk (106652879).
  FMN => FAD. ATP + FMN <=> Diphosphate + FAD (R00161, EC 2.7.7.2). Catalysed by FAD synthetase: 106648339, 106659073.
  FMN => Riboflavin. FMN + H2O <=> Riboflavin + Orthophosphate (R00548, EC 3.1.3.2). Catalysed by low molecular weight phosphotyrosine protein phosphatase: 106659830, 106659889; lysosomal acid phosphatase: 106652359, 106655367, 106655409, 106655429, Acph-1 (106651106).
